Carbohydrate-active enzymes of one genome, by CAZy family (locus or protein name [GenBank protein]).
Glycoside Hydrolases (GH) in 30 proteins; GlycosylTransferases (GT) in 23 proteins; Carbohydrate Esterases (CE) in 3 proteins; Carbohydrate-Binding Modules (CBM) in 9 proteins

GH1
  BW721_09300 [APZ49811.1]
  BW721_04760 (fragment) [APZ49048.1]
  BW721_04765 (fragment) [APZ49049.1]
GH3
  BW721_08770 (fragment) [APZ49718.1]
GH13
  BW721_05645 [APZ49202.1]
  BW721_05610 [APZ49195.1]
  BW721_05615 [APZ49196.1]
  BW721_08890 [APZ49741.1]
  BW721_10440 [APZ50009.1]
  BW721_08125 [APZ49626.1]
  BW721_06975 [APZ49442.1]
  BW721_09810 [APZ49902.1]
GH23
  BW721_01095 [APZ48398.1]
GH32
  BW721_09800 [APZ49900.1]
  BW721_09895 [APZ49917.1]
GH36
  BW721_09815 [APZ49903.1]
GH38
  BW721_05930 (fragment) [APZ49253.1]
  BW721_05925 (fragment) [APZ49252.1]
GH42
  BW721_07685 [APZ49562.1]
GH65
  BW721_05585 [APZ49191.1]
  BW721_06605 [APZ49376.1]
GH73
  BW721_06655 [APZ49384.1]
GH73+CBM50+CBM50+CBM50+CBM50+CBM50+CBM50
  BW721_02535 [APZ48634.1]
GH120
  BW721_11250 (fragment) [APZ50154.1]
GH166
  BW721_11390 [APZ50178.1]
GH170
  BW721_07260 [APZ49488.1]
GT1
  BW721_06445 [APZ49347.1]
GT2
  BW721_07365 [APZ49504.1]
  BW721_05725 [APZ49216.1]
  BW721_11445 [APZ50186.1]
  BW721_05785 [APZ49228.1]
  BW721_07810 [APZ50291.1]
  BW721_05880 [APZ49243.1]
  BW721_05770 [APZ49225.1]
  BW721_05765 [APZ49224.1]
GT4
  BW721_05050 [APZ49105.1]
  BW721_05885 [APZ49244.1]
  BW721_05905 [APZ49248.1]
  BW721_05145 [APZ49123.1]
GT5
  BW721_01755 [APZ48512.1]
GT28
  BW721_05005 [APZ49096.1]
GT32
  BW721_03390 [APZ48794.1]
GT35
  BW721_01760 [APZ48513.1]
GT51
  BW721_03705 [APZ48852.1]
  BW721_05450 [APZ49179.1]
  BW721_02680 [APZ48662.1]
GT119
  BW721_04490 [APZ50250.1]
  BW721_02100 [APZ48574.1]
GTnc
  BW721_08305 [APZ49658.1]
CE4
  BW721_10500 [APZ50021.1]
CE9
  BW721_06125 [APZ49289.1]
CE12
  BW721_07320 [APZ49497.1]
CBM34+GH13
  BW721_05715 [APZ49214.1]
CBM41+CBM41+CBM48+GH13+GH13
  BW721_00145 [APZ48227.1]
CBM48+GH13
  BW721_01740 [APZ48509.1]
CBM50
  BW721_03775 [APZ48865.1]
  BW721_00750 [APZ48331.1]
  BW721_05695 [APZ49210.1]
CBM50+GH73
  BW721_05745 [APZ49220.1]

This is Jeotgalibaca sp. PTS2502.